Organism: Pandoraea oxalativorans. Proteins placed by automatic annotation (unreviewed entries).

Other members. Genes: MB84_09045 (A0A0E3U6K0)

Pathway: L-methionine biosynthesis via salvage pathway (amino-acid biosynthesis) in Pandoraea oxalativorans.
